CTP biosynthesis via salvage pathway in Sharpea azabuensis

Class: Pyrimidine metabolism. Proteins placed by automatic annotation (unreviewed entries).

Sub-pathway: CTP from cytidine
Step 1 of 3: uridine/cytidine kinase (EC 2.7.1.48). Genes: udk (SAMN04487834_104319, A0A1H6V732)
  uridine + ATP = UMP + ADP + H(+) [RHEA:16825]
  cytidine + ATP = CMP + ADP + H(+) [RHEA:24674]
